MapMan bin: Protein homeostasis > protein storage
Species: Solanum tuberosum
Database: MapMan bin assignment (Mercator4 v7, UniTato)
Identifier: 19.4
Parent bin: Protein homeostasis
Child terms with annotated genes: Protein homeostasis > protein storage > seed storage protein activities (28); Protein homeostasis > protein storage > vegetative storage protein activities (9)

Protein homeostasis > protein storage > seed storage protein activities (28):
- Soltu.DM.01G043050
- Soltu.DM.01G043080
- Soltu.DM.02G025450
- Soltu.DM.03G000650
- Soltu.DM.03G005710
- Soltu.DM.06G013020
- Soltu.DM.06G030630
- Soltu.DM.06G030660
- Soltu.DM.06G030670
- Soltu.DM.06G030680
- Soltu.DM.06G030700
- Soltu.DM.07G025650
- Soltu.DM.07G025730
- Soltu.DM.08G027130
- Soltu.DM.08G027140
- Soltu.DM.09G020060
- Soltu.DM.09G021460
- Soltu.DM.09G021500
- Soltu.DM.09G024710
- Soltu.DM.09G024720
- Soltu.DM.09G026760
- Soltu.DM.11G008120
- Soltu.DM.11G025490
- Soltu.DM.11G026160
- Soltu.DM.11G026180
- Soltu.DM.11G026270
- Soltu.DM.11G026700
- Soltu.DM.11G026710

Protein homeostasis > protein storage > vegetative storage protein activities (9):
- Soltu.DM.06G022960
- Soltu.DM.09G011310
- Soltu.DM.09G027280
- Soltu.DM.08G014850
- Soltu.DM.06G012390
- Soltu.DM.03G035850
- Soltu.DM.06G022930
- Soltu.DM.06G022940
- Soltu.DM.03G014640
